Glycerophospholipid metabolism in Georgenia yuyongxinii

Class: Membrane lipid metabolism. Proteins placed by automatic annotation (unreviewed entries).

Member: glycerol-3-phosphate dehydrogenase [NAD(P)(+)] (EC 1.1.1.94); glycerol-3-phosphate dehydrogenase (NAD(+)) (EC 1.1.1.8). Genes: gpsA (FJ693_09295, A0A552WRZ9)
  sn-glycerol 3-phosphate + NAD(+) = dihydroxyacetone phosphate + NADH + H(+) [RHEA:11092]
  sn-glycerol 3-phosphate + NADP(+) = dihydroxyacetone phosphate + NADPH + H(+) [RHEA:11096]
